Organism: Desulfotalea psychrophila LSv54. Proteins placed by automatic annotation (unreviewed entries).

Sub-pathway: CoA from (R)-pantothenate
Step 3 of 5: phosphopantothenoylcysteine decarboxylase (EC 4.1.1.36); phosphopantothenate--cysteine ligase (CTP) (EC 6.3.2.5). Genes: coaBC (DP1673, Q6AMM3)
  N-[(R)-4-phosphopantothenoyl]-L-cysteine + H(+) = (R)-4'-phosphopantetheine + CO2 [RHEA:16793]
  (R)-4'-phosphopantothenate + L-cysteine + CTP = N-[(R)-4-phosphopantothenoyl]-L-cysteine + CMP + diphosphate + H(+) [RHEA:19397]

Pathway: coenzyme A biosynthesis (cofactor biosynthesis) in Desulfotalea psychrophila LSv54.
